Peptidoglycan biosynthesis in Corynebacterium efficiens YS-314

Class: Cell wall biogenesis. Proteins placed by automatic annotation (unreviewed entries).

Member: UDP-N-acetylmuramate dehydrogenase (EC 1.3.1.98). Genes: murB (Q8FSH6)
  UDP-N-acetyl-alpha-D-muramate + NADP(+) = UDP-N-acetyl-3-O-(1-carboxyvinyl)-alpha-D-glucosamine + NADPH + H(+) [RHEA:12248]
Member: peptidoglycan glycosyltransferase (EC 2.4.99.28). Genes: ftsW (Q8FNT9)
  [GlcNAc-(1->4)-Mur2Ac(oyl-L-Ala-gamma-D-Glu-L-Lys-D-Ala-D-Ala)](n)-di-trans,octa-cis-undecaprenyl diphosphate + beta-D-GlcNAc-(1->4)-Mur2Ac(oyl-L-Ala-gamma-D-Glu-L-Lys-D-Ala-D-Ala)-di-trans,octa-cis-undecaprenyl diphosphate = [GlcNAc-(1->4)-Mur2Ac(oyl-L-Ala-gamma-D-Glu-L-Lys-D-Ala-D-Ala)](n+1)-di-trans,octa-cis-undecaprenyl diphosphate + di-trans,octa-cis-undecaprenyl diphosphate + H(+) [RHEA:23708]
Member: UDP-N-acetylmuramoyl-tripeptide--D-alanyl-D-alanine ligase (EC 6.3.2.10). Genes: murF (Q8FNT6)
  D-alanyl-D-alanine + UDP-N-acetyl-alpha-D-muramoyl-L-alanyl-gamma-D-glutamyl-meso-2,6-diaminopimelate + ATP = UDP-N-acetyl-alpha-D-muramoyl-L-alanyl-gamma-D-glutamyl-meso-2,6-diaminopimeloyl-D-alanyl-D-alanine + ADP + phosphate + H(+) [RHEA:28374]
Member: lipid II isoglutaminyl synthase (glutamine-hydrolyzing) (EC 6.3.5.13); glutaminase (EC 3.5.1.2). Genes: gatD (Q8FU09)
  beta-D-GlcNAc-(1->4)-Mur2Ac(oyl-L-Ala-gamma-D-Glu-L-Lys-D-Ala-D-Ala)-di-trans,octa-cis-undecaprenyl diphosphate + L-glutamine + ATP + H2O = beta-D-GlcNAc-(1->4)-Mur2Ac(oyl-L-Ala-D-isoglutaminyl-L-Lys-D-Ala-D-Ala)-di-trans,octa-cis-undecaprenyl diphosphate + L-glutamate + ADP + phosphate + H(+) [RHEA:57928]
  L-glutamine + H2O = L-glutamate + NH4(+) [RHEA:15889]
Member: lipid II isoglutaminyl synthase (glutamine-hydrolyzing) (EC 6.3.5.13). Genes: murT (Q8FU08)
  beta-D-GlcNAc-(1->4)-Mur2Ac(oyl-L-Ala-gamma-D-Glu-L-Lys-D-Ala-D-Ala)-di-trans,octa-cis-undecaprenyl diphosphate + L-glutamine + ATP + H2O = beta-D-GlcNAc-(1->4)-Mur2Ac(oyl-L-Ala-D-isoglutaminyl-L-Lys-D-Ala-D-Ala)-di-trans,octa-cis-undecaprenyl diphosphate + L-glutamate + ADP + phosphate + H(+) [RHEA:57928]
  beta-D-GlcNAc-(1->4)-Mur2Ac(oyl-L-Ala-gamma-D-Glu-L-Lys-D-Ala-D-Ala)-di-trans,octa-cis-undecaprenyl diphosphate + ATP = beta-D-GlcNAc-(1->4)-Mur2Ac(oyl-L-Ala-gamma-D-O-P-Glu-L-Lys-D-Ala-D-Ala)-di-trans,octa-cis-undecaprenyl diphosphate + ADP [RHEA:59488]
  beta-D-GlcNAc-(1->4)-Mur2Ac(oyl-L-Ala-gamma-D-O-P-Glu-L-Lys-D-Ala-D-Ala)-di-trans,octa-cis-undecaprenyl diphosphate + NH4(+) = beta-D-GlcNAc-(1->4)-Mur2Ac(oyl-L-Ala-D-isoglutaminyl-L-Lys-D-Ala-D-Ala)-di-trans,octa-cis-undecaprenyl diphosphate + phosphate + H(+) [RHEA:57932]
Other members. Genes: Q8FMX7, Q8FQJ0, Q8FS37
